One subsystem of AGORA2 Prevotella disiens FB035 09AN, a genome-scale metabolic model of Prevotella disiens FB035 09AN, version 2.01: 10 reactions and 10 genes.
Reactions are grouped by the subsystem they have in other AGORA2 strains.

- D-Erythrose 4-phosphate + H2O + Phosphoenolpyruvate -> 2-Dehydro-3-deoxy-D-arabino-heptonate 7-phosphate + phosphate in the cytoplasm. 3-deoxy-D-arabino-heptulosonate 7-phosphate synthetase (EC 4.1.2.15), encoded by g.3459.peg.168.
- 2-Dehydro-3-deoxy-D-arabino-heptonate 7-phosphate -> 3-Dehydroquinate + phosphate in the cytoplasm. 3-dehydroquinate synthase (EC 4.2.3.4), encoded by g.3459.peg.953.
- 3-Dehydroquinate -> 3-Dehydroshikimate + H2O in the cytoplasm. 3-dehydroquinate dehydratase, irreversible (EC 4.2.1.10), encoded by g.3459.peg.304.
- 3-Dehydroshikimate + H+ + NADPH <-> NADP+ + Shikimate in the cytoplasm. shikimate dehydrogenase (EC 1.1.1.25), encoded by g.3459.peg.1870.
- ATP + Shikimate -> ADP + H+ + Shikimate 5-phosphate in the cytoplasm. shikimate kinase (EC 2.7.1.71), encoded by 866771.4.2650_1.peg.
- Phosphoenolpyruvate + Shikimate 5-phosphate <-> 5-O-(1-Carboxyvinyl)-3-phosphoshikimate + phosphate in the cytoplasm. 3-phosphoshikimate 1-carboxyvinyltransferase (EC 2.5.1.19), encoded by 866771.4.527_6.peg.
- 5-O-(1-Carboxyvinyl)-3-phosphoshikimate -> chorismate + phosphate in the cytoplasm. chorismate synthase (EC 4.2.3.5), encoded by 866771.4.1288_9.peg.
- chorismate -> Prephenate in the cytoplasm. chorismate mutase (EC 5.4.99.5), encoded by 866771.4.1580.peg.
- L-Arogenate + Oxaloacetate <-> L-aspartate + Prephenate in the cytoplasm. L-arogenate:2-oxoglutarate aminotransferase (EC 2.6.1.57), encoded by 866771.4.1801_21.peg or 866771.4.2414_20.peg.
- 2-Oxoglutarate + L-phenylalanine <-> L-glutamate + keto-phenylpyruvate in the cytoplasm. Phenylalanine Transaminase (EC 2.6.1.1, 2.6.1.42, 2.6.1.5, 2.6.1.57, 2.6.1.58, 2.6.1.9), encoded by 866771.4.1801_21.peg or 866771.4.2414_20.peg.

Genes: 866771.4.1580.peg, 866771.4.1288_9.peg, g.3459.peg.168, g.3459.peg.953, g.3459.peg.304, 866771.4.1801_21.peg, 866771.4.2414_20.peg, 866771.4.527_6.peg, g.3459.peg.1870, 866771.4.2650_1.peg

Subsystem: Phenylalanine metabolism